Inorganic Ion Transport and Metabolism in Sporosarcina koreensis Q1
Subsystem of EMBL GEMs Sporosarcina koreensis Q1, a genome-scale metabolic model of Sporosarcina koreensis Q1. It holds 25 reactions and 11 genes.
The model file names no subsystems; reactions are grouped by the subsystem or pathway that their identifiers have in BiGG, VMH, KEGG or MetaCyc, so a group may be only a fragment of its pathway.

1. Calcium / sodium antiporter (1:1) (CAt6pp)
   Calcium [cytosol] + Sodium [periplasm] <=> Sodium [cytosol] + Calcium [periplasm]
   Genes: WP_060204826.1

2. Chloride transport out via proton antiport (2:1) (periplasm) (CLt3_2pp)
   H+ [cytosol] + 2 Chloride [periplasm] => 2 Chloride [cytosol] + H+ [periplasm]

3. Cuprous Oxidase (Cu+1) (CU1Opp), EC 1.16.3
   4 Cu+ + 4 H+ + O2 => 4 Cu2+ + 2 H2O  (periplasm)
   Genes: WP_060209974.1

4. Copper transport in via permease (no H+) (CU2tpp)
   Cu2+ [periplasm] => Cu2+ [cytosol]
   Genes: WP_060210022.1

5. Iron (II) transport via ABC system (periplasm) (FE2abcpp)
   ATP [cytosol] + H2O [cytosol] + Fe2+ [periplasm] => ADP [cytosol] + Fe2+ [cytosol] + H+ [cytosol] + Phosphate [cytosol]
   Genes: WP_060209771.1

6. Iron (+2) transport in via permease (no H+) (FE2tpp)
   Fe2+ [periplasm] => Fe2+ [cytosol]
   Genes: WP_060210022.1

7. Ferroxidase (FEROpp), EC 1.16.3.1
   4 Fe2+ + 4 H+ + O2 => 4 Fe3+ + 2 H2O  (periplasm)
   Genes: WP_060209974.1

8. Potassium transport out via proton antiport (periplasm) (Kt3pp)
   Potassium [cytosol] + H+ [periplasm] => H+ [cytosol] + Potassium [periplasm]
   Genes: WP_060209998.1

9. Magnesium (Mg+2) ABC transporter (ubtake, periplasm) (MG2uabcpp), EC 3.6.3.2
   ATP [cytosol] + H2O [cytosol] + Magnesium [periplasm] => ADP [cytosol] + H+ [cytosol] + Magnesium [cytosol] + Phosphate [cytosol]
   Genes: WP_060206247.1 or WP_060210583.1

10. Sodium transport out via proton antiport (cytoplasm to periplasm) (NAt3pp)
   Sodium [cytosol] + H+ [periplasm] => H+ [cytosol] + Sodium [periplasm]
   Genes: WP_060209998.1 or WP_082713572.1

11. Ammonia reversible transport (periplasm) (NH4tpp)
   Ammonium [periplasm] <=> Ammonium [cytosol]
   Genes: none (spontaneous)

12. Nickle (Ni+2) transport out via proton antiport (periplasm) (NI2t3pp)
   Nickel [cytosol] + H+ [periplasm] => H+ [cytosol] + Nickel [periplasm]
   Genes: WP_060210582.1

13. Nitrate transport in via nitrite antiport (periplasm) (NO3t7pp)
   Nitrite [cytosol] + Nitrate [periplasm] => Nitrate [cytosol] + Nitrite [periplasm]

14. O2 transport via diffusion (periplasm) (O2tpp)
   O2 [periplasm] <=> O2 [cytosol]
   Genes: none (spontaneous)

15. Sulfate transport in via proton symport (periplasm to cytoplasm) (SO4t2pp)
   H+ [periplasm] + Sulfate [periplasm] => H+ [cytosol] + Sulfate [cytosol]

16. Cadmium (Cd+2) transport out via proton antiport (periplasm) (CD2t3pp)
   Cadmium [cytosol] + H+ [periplasm] => H+ [cytosol] + Cadmium [periplasm]
   Genes: WP_060210582.1

17. Cadmium (+2) transport in via permease (no H+) (CD2tpp)
   Cadmium [periplasm] => Cadmium [cytosol]
   Genes: WP_060210022.1

18. Cobalt (Co+2) ABC transporter (periplasm) (COBALT2abcpp)
   ATP [cytosol] + Co2+ [cytosol] + H2O [cytosol] => ADP [cytosol] + H+ [cytosol] + Phosphate [cytosol] + Co2+ [periplasm]
   Genes: WP_060205685.1

19. Cobalt transport in via permease (no H+) (COBALT2tpp)
   Co2+ [periplasm] => Co2+ [cytosol]
   Genes: WP_060210022.1

20. Cobalt (Co+2) transport out via proton antiport (periplasm) (COBALT2t3pp)
   Co2+ [cytosol] + H+ [periplasm] => H+ [cytosol] + Co2+ [periplasm]
   Genes: WP_060210582.1

21. Manganese (Mn+2) transport out via proton antiport (periplasm) (MN2t3pp)
   Mn2+ [cytosol] + H+ [periplasm] => H+ [cytosol] + Mn2+ [periplasm]
   Genes: WP_060210582.1

22. Manganese transport in via permease (no H+) (MN2tpp)
   Mn2+ [periplasm] => Mn2+ [cytosol]
   Genes: WP_060210022.1

23. Zinc (Zn+2) ABC transporter, efflux (periplasm) (ZN2abcpp), EC 3.6.3.5
   ATP [cytosol] + H2O [cytosol] + Zinc [cytosol] => ADP [cytosol] + H+ [cytosol] + Phosphate [cytosol] + Zinc [periplasm]
   Genes: WP_060205688.1

24. Zinc transport in via permease (no H+) (ZN2tpp)
   Zinc [periplasm] => Zinc [cytosol]
   Genes: WP_060210022.1

25. Zinc (Zn+2) transport out via proton antiport (periplasm) (ZN2t3pp)
   Zinc [cytosol] + H+ [periplasm] => H+ [cytosol] + Zinc [periplasm]
   Genes: WP_060210582.1

Genes: WP_060204826.1, WP_060210582.1, WP_060210022.1, WP_060205685.1, WP_060209974.1, WP_060209771.1, WP_060209998.1, WP_060206247.1, WP_060210583.1, WP_082713572.1, WP_060205688.1